Pathway: Thyroid cancer - Macaca nemestrina (pig-tailed macaque)
KEGG pathway mni05216
Organism: Macaca nemestrina (pig-tailed macaque) (Eukaryotes > Animals > Mammals > Primates)
Derived from the reference map by orthology, which does not show that the pathway is active here.
Class: Human Diseases > Cancer: specific types

Thyroid cancer is the most common endocrine malignancy and accounts for the majority of endocrine cancer- related deaths each year. More than 95% of thyroid carcinomas are derived from follicular cells. Their behavior varies from the indolent growing, well-differentiated papillary and follicular carcinomas (PTC and FTC, respectively) to the extremely aggressive undifferentiated carcinoma (UC). Somatic rearrangements of RET and TRK are almost exclusively found in PTC and may be found in early stages. The most distinctive molecular features of FTC are the prominence of aneuploidy and the high prevalence of RAS mutations and PAX8-PPAR{gamma} rearrangements. p53 seems to play a crucial role in the dedifferentiation process of thyroid carcinoma.

## Interactions and regulation (reference wiring, genes placed by orthology)
  Key: -> activation, -| inhibition, => induced expression, =| repressed expression, --- binding, -+- dissociation, ..> indirect effect, -/- lost interaction, ... state change.
  RET/CCDC6/NCOA4 ..> HRAS/KRAS/NRAS
  HRAS/KRAS/NRAS -> BRAF
  BRAF -> MAP2K1/MAP2K2 (phosphorylation)
  MAP2K1/MAP2K2 -> MAPK1/MAPK3 (phosphorylation)
  NTRK1 group (NTRK1, TPM3, TPR, TFG) ..> HRAS/KRAS/NRAS
  PPARG/PAX8 --- RXRA/RXRB/RXRG
  TP53 -/- CDKN1A; GADD45B/GADD45A/GADD45G; BAX; BAK1; DDB2; POLK
  CTNNB1 -+- CDH1
  CTNNB1 -> TCF7 group (TCF7, TCF7L1, TCF7L2, LEF1)
  TCF7 group => MYC; CCND1

## Genes
  CTNNB1 (105480261): catenin beta-1 isoform X1 [K02105]
  BAX (105478665): apoptosis regulator BAX isoform X1 [K02159]
  TCF7 (105467144): transcription factor 7 [K02620]
  HRAS (105494134): GTPase HRas isoform X1 [K02833]
  NTRK1 (105498076): high affinity nerve growth factor receptor isoform X2 [K03176; EC 2.7.10.1]
  POLK (105475129): DNA polymerase kappa isoform X1 [K03511; EC 2.7.7.7]
  BRAF (105471274): serine/threonine-protein kinase B-raf isoform X1 [K04365; EC 2.7.11.1]
  MAP2K1 (105488275): dual specificity mitogen-activated protein kinase kinase 1 [K04368; EC 2.7.12.2]
  MAP2K2 (105485357): dual specificity mitogen-activated protein kinase kinase 2 isoform X1 [K04369; EC 2.7.12.2]
  MAPK1 (105480656): LOW QUALITY PROTEIN: mitogen-activated protein kinase 1 [K04371; EC 2.7.11.24]
  MAPK3 (105482882): mitogen-activated protein kinase 3 [K04371; EC 2.7.11.24]
  MYC (105492792): myc proto-oncogene protein isoform X1 [K04377]
  GADD45B (105485789): growth arrest and DNA damage-inducible protein GADD45 beta [K04402]
  GADD45A (105498437): growth arrest and DNA damage-inducible protein GADD45 alpha [K04402]
  GADD45G (105498812): growth arrest and DNA damage-inducible protein GADD45 gamma [K04402]
  TP53 (105473688): cellular tumor antigen p53 [K04451]
  TCF7L1 (105465371): transcription factor 7-like 1 [K04490]
  TCF7L2 (105467983): transcription factor 7-like 2 [K04491]
  LEF1 (105486288): lymphoid enhancer-binding factor 1 [K04492]
  CCND1 (105469727): G1/S-specific cyclin-D1 [K04503]
  RET (105486614): proto-oncogene tyrosine-protein kinase receptor Ret isoform X1 [K05126; EC 2.7.10.1]
  CDH1 (105491370): cadherin-1 isoform X1 [K05689]
  CDKN1A (105474528): cyclin-dependent kinase inhibitor 1 [K06625]
  KRAS (105492133): GTPase KRas isoform X1 [K07827]
  NRAS (105479146): GTPase NRas [K07828]
  RXRA (105471885): retinoic acid receptor RXR-alpha isoform X1 [K08524]
  RXRB (105474442): retinoic acid receptor RXR-beta isoform X1 [K08525]
  RXRG (105492958): retinoic acid receptor RXR-gamma isoform X1 [K08526]
  PPARG (105477726): peroxisome proliferator-activated receptor gamma [K08530]
  CCDC6 (105466185): coiled-coil domain-containing protein 6 [K09288]
  NCOA4 (105486620): nuclear receptor coactivator 4 [K09289]
  TPM3 (105497962): tropomyosin alpha-3 chain isoform X1 [K09290]
  TPR (105484598): nucleoprotein TPR [K09291]
  TFG (105477484): protein TFG [K09292]
  PAX8 (105471772): paired box protein 8 [K09293]
  DDB2 (105471678): DNA damage-binding protein 2 isoform X1 [K10140]
  BAK1 (105474465): bcl-2 homologous antagonist/killer isoform X1 [K14021]
